Organism: Petrocella atlantisensis, genome GCF_900538275.1 (Clostridia); 5 of 7 orthologous groups of one pathway present.

- PncA, Ureidoacrylate amidohydrolase (COG1335; EC 3.5.1.110): PATL70BA_RS00840 (WP_172596042.1, 176 aa), PATL70BA_RS14155 (WP_125137983.1, 160 aa), PATL70BA_RS14265 (WP_125138005.1, 217 aa)
- RidA, Enamine deaminase RidA (COG0251; EC 3.5.99.10): PATL70BA_RS07715 (WP_125138442.1, 127 aa)
- NfnB, Malonic semialdehyde reductase (COG0778; EC 1.1.1.298): PATL70BA_RS09630 (WP_172596192.1, 269 aa), PATL70BA_RS13485 (WP_125137856.1, 180 aa), PATL70BA_RS15150 (WP_125138169.1, 187 aa), PATL70BA_RS15190 (WP_243115930.1, 149 aa)
- RutF, NADH-flavin reductase (COG1853; EC 1.5.1.42): PATL70BA_RS07595 (WP_125136808.1, 207 aa)
- UraA, Xanthine/uracil permease (COG2233): PATL70BA_RS00700 (WP_125135565.1, 410 aa)
Not found in this genome: SsuD (COG2141), YdfG (COG4221)

Pathway or system: Pyrimidine degradation.
